2-deoxy-D-ribose 1-phosphate degradation in Mycobacterium szulgai

Class: Carbohydrate degradation. Proteins placed by automatic annotation (unreviewed entries).

Sub-pathway: D-glyceraldehyde 3-phosphate and acetaldehyde from 2-deoxy-alpha-D-ribose 1-phosphate
Step 2 of 2: deoxyribose-phosphate aldolase (EC 4.1.2.4). Genes: deoC (AWC27_22290, A0A1X2F430)
  2-deoxy-D-ribose 5-phosphate = D-glyceraldehyde 3-phosphate + acetaldehyde [RHEA:12821]
